2-deoxy-D-ribose 1-phosphate degradation in Propioniciclava coleopterorum

Class: Carbohydrate degradation. Proteins placed by automatic annotation (unreviewed entries).

Sub-pathway: D-glyceraldehyde 3-phosphate and acetaldehyde from 2-deoxy-alpha-D-ribose 1-phosphate
Step 2 of 2: deoxyribose-phosphate aldolase (EC 4.1.2.4). Genes: deoC (G7070_03990, A0A6G7Y4M6), deoC (G7070_14020, A0A6G7Y8R6)
  2-deoxy-D-ribose 5-phosphate = D-glyceraldehyde 3-phosphate + acetaldehyde [RHEA:12821]
